One subsystem of EMBL GEMs Nocardia mexicana NBRC 108244, a genome-scale metabolic model of Nocardia mexicana NBRC 108244: 109 reactions and 76 genes.
The model file names no subsystems; reactions are grouped by the subsystem or pathway that their identifiers have in BiGG, VMH, KEGG or MetaCyc, so a group may be only a fragment of its pathway.

1. Adenosine deaminase, EC 3.5.4.4
   Adenosine + H+ + H2O -> Inosine + Ammonium  (cytosol)
   Genes: WP_068014510.1 or WP_068030961.1

2. Inosine hydrolase, EC 3.2.2.8
   H2O + Inosine -> Hypoxanthine + D-Ribose  (cytosol)
   Genes: WP_068027271.1 or WP_068029132.1

3. Hypoxanthine dehydrogenase, EC 1.17.1.4
   H2O + Hypoxanthine + NAD+ -> H+ + NADH + Xanthine  (cytosol)
   Genes: WP_068019390.1 or WP_084519302.1 or WP_084520497.1 or (WP_068021520.1 and WP_084519790.1)

4. Purine-nucleoside phosphorylase (Xanthosine), EC 2.4.2.1
   Phosphate + Xanthosine <-> Alpha-D-Ribose 1-phosphate + Xanthine  (cytosol)
   Genes: WP_068014517.1

5. Purine-nucleoside phosphorylase (Adenosine), EC 2.4.2.1
   Adenosine + Phosphate <-> Adenine + Alpha-D-Ribose 1-phosphate  (cytosol)
   Genes: WP_068014517.1

6. Adenine deaminase, EC 3.5.4.2
   Adenine + H+ + H2O -> Hypoxanthine + Ammonium  (cytosol)
   Genes: WP_068016904.1

7. Hypoxanthine phosphoribosyltransferase (Hypoxanthine), EC 2.4.2.8
   Hypoxanthine + 5-Phospho-alpha-D-ribose 1-diphosphate -> IMP + Diphosphate  (cytosol)
   Genes: WP_068022235.1 or WP_068023018.1

8. Purine-nucleoside phosphorylase (Inosine), EC 2.4.2.15
   Inosine + Phosphate <-> Hypoxanthine + Alpha-D-Ribose 1-phosphate  (cytosol)
   Genes: WP_068014517.1

9. Purine-nucleoside phosphorylase (Deoxyinosine), EC 2.4.2.4
   Deoxyinosine + Phosphate <-> 2-Deoxy-D-ribose 1-phosphate + Hypoxanthine  (cytosol)
   Genes: WP_068014517.1

10. Purine-nucleoside phosphorylase (Deoxyadenosine), EC 2.4.2.1
   Deoxyadenosine + Phosphate <-> 2-Deoxy-D-ribose 1-phosphate + Adenine  (cytosol)
   Genes: WP_068014517.1

11. Purine-nucleoside phosphorylase (Deoxyguanosine), EC 2.4.2.4
   Deoxyguanosine + Phosphate <-> 2-Deoxy-D-ribose 1-phosphate + Guanine  (cytosol)
   Genes: WP_068014517.1

12. Thymidine phosphorylase, EC 2.4.2.4
   Phosphate + Thymidine <-> 2-Deoxy-D-ribose 1-phosphate + Thymine  (cytosol)
   Genes: WP_068014523.1

13. Guanine deaminase, EC 3.5.4.3
   Guanine + H+ + H2O -> Ammonium + Xanthine  (cytosol)
   Genes: WP_068021630.1

14. Xanthine dehydrogenase, EC 1.17.1.4
   H2O + NAD+ + Xanthine -> H+ + NADH + Urate  (cytosol)
   Genes: WP_068016539.1 or WP_068019390.1 or WP_084519302.1 or WP_084520497.1 or (WP_068021520.1 and WP_084519790.1)

15. Xanthine phosphoribosyltransferase, EC 2.4.2.8
   5-Phospho-alpha-D-ribose 1-diphosphate + Xanthine -> Diphosphate + Xanthosine 5'-phosphate  (cytosol)
   Genes: WP_068023018.1

16. Guanine phosphoribosyltransferase, EC 2.4.2.8
   Guanine + 5-Phospho-alpha-D-ribose 1-diphosphate -> GMP + Diphosphate  (cytosol)
   Genes: WP_068023018.1

17. Guanylate kinase (GMP:ATP), EC 2.7.4.8
   ATP + GMP <-> ADP + GDP  (cytosol)
   Genes: WP_068018715.1 or WP_068030257.1

18. Purine-nucleoside phosphorylase (Guanosine), EC 2.4.2.15
   Guanosine + Phosphate <-> Guanine + Alpha-D-Ribose 1-phosphate  (cytosol)
   Genes: WP_068014517.1

19. Adenine phosphoribosyltransferase, EC 2.4.2.8
   Adenine + 5-Phospho-alpha-D-ribose 1-diphosphate -> AMP + Diphosphate  (cytosol)
   Genes: WP_084520105.1

20. Adenylate kinase, EC 2.7.4.3
   AMP + ATP <-> 2 ADP  (cytosol)
   Genes: WP_068020635.1

21. Adentylate kinase (GTP), EC 2.7.4.4
   AMP + GTP <-> ADP + GDP  (cytosol)
   Genes: WP_068020635.1 or WP_068030257.1

22. Adenylate cyclase, EC 4.6.1.1
   ATP -> CAMP + Diphosphate  (cytosol)
   Genes: WP_068019182.1 or WP_068029137.1 or WP_068029739.1 or WP_068029748.1 or WP_068030408.1 or WP_068031435.1

23. 3',5'-cyclic-nucleotide phosphodiesterase, EC 3.1.4.53
   CAMP + H2O -> AMP + H+  (cytosol)
   Genes: WP_068020930.1 or WP_068020952.1

24. Adenosine kinase, EC 2.7.1.74
   Adenosine + ATP -> ADP + AMP + H+  (cytosol)
   Genes: WP_068033004.1

25. AMP nucleosidase, EC 3.2.2.4
   AMP + H2O -> Adenine + Alpha-D-Ribose 5-phosphate  (cytosol)
   Genes: WP_068023115.1

26. Ap4A synthetase, EC 2.7.7
   2 ATP + H+ -> P1,P4-Bis(5'-adenosyl) tetraphosphate + Diphosphate  (cytosol)
   Genes: WP_084519856.1

27. Ap4A hydrolase, EC 3.6.1.41
   P1,P4-Bis(5'-adenosyl) tetraphosphate + H2O -> 2 ADP + 2 H+  (cytosol)
   Genes: WP_084520091.1

28. ATP amine hydrolysis (spontaneous), EC 3.5.4.18
   ATP + H+ + H2O -> ITP + Ammonium  (cytosol)
   Genes: none (spontaneous)

29. Adentylate kinase (ITP)
   AMP + ITP <-> ADP + IDP  (cytosol)
   Genes: WP_068020635.1

30. Nucleoside-triphosphatase (ITP), EC 3.6.1.5
   H2O + ITP -> H+ + IDP + Phosphate  (cytosol)
   Genes: WP_068022788.1 or WP_084519041.1

31. Nucleoside triphosphate pyrophosphorylase (itp), EC 3.6.1.8
   H2O + ITP -> H+ + IMP + Diphosphate  (cytosol)
   Genes: WP_068030817.1

32. Cytosine deaminase, EC 3.5.4.1
   Cytosine + H+ + H2O -> Ammonium + Uracil  (cytosol)
   Genes: WP_068016545.1 or WP_068022925.1

33. Pyrimidine oxygenase
   H+ + NADH + O2 + Uracil -> NAD+ + Ureidoacrylate peracid  (cytosol)

34. Peroxyureidoacrylate hydrolase, EC 3.5.1.110
   H2O + Ureidoacrylate peracid -> Carbamate + H+ + Peroxyaminoacrylate  (cytosol)
   Genes: WP_068016536.1

35. Carbamate deaminase, EC 4.2.1.104
   Carbamate + 2 H+ -> CO2 + Ammonium  (cytosol)
   Genes: none (spontaneous)

36. Peroxyaminoacrylate reductase
   NADH + Peroxyaminoacrylate -> 3-Aminoacrylate + H2O + NAD+  (cytosol)
   Genes: WP_068028281.1

37. 3-aminoacrylate hydrolase, EC 3.5.1.-
   3-Aminoacrylate + H+ + H2O -> Malonate semialdehyde + Ammonium  (cytosol)
   Genes: WP_068019785.1 or WP_068021680.1 or WP_068024365.1

38. Uracil phosphoribosyltransferase, EC 2.4.2.9
   5-Phospho-alpha-D-ribose 1-diphosphate + Uracil -> Diphosphate + UMP  (cytosol)
   Genes: WP_068012363.1 or WP_068014503.1 or WP_068018840.1

39. 5'-nucleotidase (UMP), EC 3.1.3.5
   H2O + UMP -> Phosphate + Uridine  (cytosol)
   Genes: WP_068018641.1

40. Uridine kinase  ATPUridine, EC 2.7.1.48
   ATP + Uridine -> ADP + H+ + UMP  (cytosol)
   Genes: WP_068012363.1

41. UMP kinase, EC 2.7.4.4
   ATP + UMP <-> ADP + UDP  (cytosol)
   Genes: WP_068013590.1 or WP_084520061.1

42. Uridine kinase (GTP:Uridine), EC 2.7.1.48
   GTP + Uridine -> GDP + H+ + UMP  (cytosol)
   Genes: WP_068012363.1

43. Cytidine deaminase, EC 3.5.4.5
   Cytidine + H+ + H2O -> Ammonium + Uridine  (cytosol)
   Genes: WP_068014689.1

44. ATP:cytidine 5'-phosphotransferase, EC 2.7.1.48
   ATP + Cytidine -> ADP + CMP + H+  (cytosol)
   Genes: WP_068012363.1

45. Cytidine kinase (GTP), EC 2.7.1.48
   Cytidine + GTP -> CMP + GDP + H+  (cytosol)
   Genes: WP_068012363.1

46. Cytidylate kinase (CMP), EC 2.7.4.25
   ATP + CMP <-> ADP + CDP  (cytosol)
   Genes: WP_084520061.1

47. Nucleoside-diphosphate kinase (ATP:CDP), EC 2.7.4.6
   ATP + CDP <-> ADP + CTP  (cytosol)
   Genes: WP_068021124.1

48. Nucleoside-triphosphatase (CTP), EC 3.6.1.5
   CTP + H2O -> CDP + H+ + Phosphate  (cytosol)
   Genes: WP_068022788.1 or WP_084519041.1

49. Pyruvate kinase(4), EC 2.7.1.40
   CDP + H+ + Phosphoenolpyruvate -> CTP + Pyruvate  (cytosol)
   Genes: WP_068023414.1

50. Nucleoside triphosphate pyrophosphorylase (ctp), EC 3.6.1.8
   CTP + H2O -> CMP + H+ + Diphosphate  (cytosol)
   Genes: WP_068013961.1 or WP_068020883.1 or WP_068023350.1 or WP_084519556.1

51. Ribonucleoside triphosphate reductase  CTP, EC 1.17.4.2
   CTP + Reduced thioredoxin -> DCTP + H2O + Oxidized thioredoxin  (cytosol)
   Genes: WP_068021036.1

52. DCTP deaminase, EC 3.5.4.13
   DCTP + H+ + H2O -> DUTP + Ammonium  (cytosol)
   Genes: WP_068029590.1

53. DUTP diphosphatase, EC 3.6.1.23
   DUTP + H2O -> DUMP + H+ + Diphosphate  (cytosol)
   Genes: WP_068020544.1 or WP_068020883.1 or WP_084520251.1

54. 5'-nucleotidase (dUMP), EC 3.1.3.89
   DUMP + H2O -> Deoxyuridine + Phosphate  (cytosol)
   Genes: WP_068018641.1

55. Deoxyuridine kinase (ATP:Deoxyuridine), EC 2.7.1.21
   ATP + Deoxyuridine -> ADP + DUMP + H+  (cytosol)

56. Thymidylate synthase, EC 2.1.1.45
   DUMP + 5,10-Methylenetetrahydrofolate -> 7,8-Dihydrofolate + DTMP  (cytosol)
   Genes: WP_068015019.1

57. DTMP kinase, EC 2.7.4.9
   ATP + DTMP <-> ADP + DTDP  (cytosol)
   Genes: WP_068012872.1

58. Nucleoside-diphosphate kinase (ATP:dTDP), EC 2.7.4.6
   ATP + DTDP <-> ADP + DTTP  (cytosol)
   Genes: WP_068021124.1

59. Nucleoside triphosphate pyrophosphorylase (dttp), EC 3.6.1.19
   DTTP + H2O -> DTMP + H+ + Diphosphate  (cytosol)
   Genes: WP_068020544.1 or WP_068020883.1

60. 5'-nucleotidase (dTMP), EC 3.1.3.89
   DTMP + H2O -> Phosphate + Thymidine  (cytosol)
   Genes: WP_068018641.1

61. Thymidine kinase (ATP:thymidine), EC 2.7.1.21
   ATP + Thymidine -> ADP + DTMP + H+  (cytosol)

62. Nucleoside-diphosphate kinase (ATP:dUDP), EC 2.7.4.6
   ATP + DUDP <-> ADP + DUTP  (cytosol)
   Genes: WP_068021124.1

63. Nucleoside-diphosphate kinase (ATP:dCDP), EC 2.7.4.6
   ATP + DCDP <-> ADP + DCTP  (cytosol)
   Genes: WP_068021124.1

64. Nucleoside triphosphate pyrophosphorylase (dctp), EC 3.6.1.65
   DCTP + H2O -> DCMP + H+ + Diphosphate  (cytosol)
   Genes: WP_068013961.1 or WP_068020544.1 or WP_068020883.1 or WP_068023350.1 or WP_084519556.1

65. Cytidylate kinase (dCMP), EC 2.7.4.25
   ATP + DCMP <-> ADP + DCDP  (cytosol)
   Genes: WP_084520061.1

66. Ribonucleoside-triphosphate reductase (CTP) (flavodoxin)
   CTP + Flavodoxin (reduced) - obsolete -> DCTP + H2O + Flavodoxin (oxidized) - obsolete  (cytosol)

67. Ribonucleoside-diphosphate reductase (CDP), EC 1.17.4.1
   CDP + Reduced thioredoxin -> DCDP + H2O + Oxidized thioredoxin  (cytosol)
   Genes: WP_068017824.1 or WP_068021036.1 or WP_084519270.1 or (WP_068014175.1 and WP_068014209.1)

68. Deoxyadenosine deaminase, EC 3.5.4.4
   Deoxyadenosine + H+ + H2O -> Deoxyinosine + Ammonium  (cytosol)
   Genes: WP_068030961.1

69. Diguanylate cyclase
   2 GTP -> 2 Diphosphate + Cyclic diguanosine monophosphate  (cytosol)
   Genes: WP_036566684.1 or WP_068016217.1 or WP_068020930.1 or WP_068023980.1 or WP_068024309.1 or WP_068025069.1

70. GTP diphosphohydrolase, EC 3.6.1.5
   GTP + 2 H2O -> GMP + 2 H+ + 2 Phosphate  (cytosol)
   Genes: WP_068025938.1

71. GTP amine hydrolysis (spontaneous)
   GTP + H+ + H2O -> Ammonium + XTP  (cytosol)
   Genes: none (spontaneous)

72. Nucleoside triphosphate pyrophosphorylase (xtp), EC 3.6.1.66
   H2O + XTP -> H+ + Diphosphate + Xanthosine 5'-phosphate  (cytosol)
   Genes: WP_068030817.1

73. Guanylate cyclase, EC 4.6.1.2
   GTP -> 3',5'-Cyclic GMP + Diphosphate  (cytosol)
   Genes: WP_068031435.1

74. 3',5'-cyclic-nucleotide phosphodiesterase, EC 3.1.4.35
   3',5'-Cyclic GMP + H2O -> GMP + H+  (cytosol)
   Genes: WP_068020952.1

75. Linear diguanylate phosphodiesterase
   H2O + 5-Phosphoguanylyl(3->5)guanosine -> 2 GMP + H+  (cytosol)

76. Nucleoside-diphosphate kinase (ATP:GDP), EC 2.7.4.6
   ATP + GDP <-> ADP + GTP  (cytosol)
   Genes: WP_068021124.1

77. Nucleoside-diphosphate kinase (ATP:UDP), EC 2.7.4.6
   ATP + UDP <-> ADP + UTP  (cytosol)
   Genes: WP_068021124.1

78. Nucleoside triphosphate pyrophosphorylase (utp), EC 3.6.1.8
   H2O + UTP -> H+ + Diphosphate + UMP  (cytosol)
   Genes: WP_068020883.1

79. Ribonucleoside triphosphate reductase  UTP, EC 1.17.4.2
   Reduced thioredoxin + UTP -> DUTP + H2O + Oxidized thioredoxin  (cytosol)
   Genes: WP_068021036.1

80. Nicotinate-nucleotide adenylyltransferase, EC 2.7.7.18
   ATP + H+ + Nicotinate D-ribonucleotide <-> Deamino-NAD+ + Diphosphate  (cytosol)
   Genes: WP_084519745.1

81. 5'-nucleotidase (XMP), EC 3.1.3.5
   H2O + Xanthosine 5'-phosphate -> Phosphate + Xanthosine  (periplasm)
   Genes: WP_068021859.1

82. 5'-nucleotidase (IMP), EC 3.1.3.5
   H2O + IMP -> Inosine + Phosphate  (periplasm)
   Genes: WP_068021859.1

83. 5'-nucleotidase (UMP), EC 3.1.3.5
   H2O + UMP -> Phosphate + Uridine  (periplasm)
   Genes: WP_068021859.1

84. 5'-nucleotidase (dCMP), EC 3.1.3.89
   DCMP + H2O -> Deoxycytidine + Phosphate  (periplasm)
   Genes: WP_068021859.1

85. 5'-nucleotidase (CMP), EC 3.1.3.91
   CMP + H2O -> Cytidine + Phosphate  (periplasm)
   Genes: WP_068021859.1

86. 5'-nucleotidase (dTMP), EC 3.1.3.89
   DTMP + H2O -> Phosphate + Thymidine  (periplasm)
   Genes: WP_068021859.1

87. 5'-nucleotidase (dAMP), EC 3.1.3.89
   DAMP + H2O -> Deoxyadenosine + Phosphate  (periplasm)
   Genes: WP_068021859.1

88. 5'-nucleotidase (AMP), EC 3.1.3.5
   AMP + H2O -> Adenosine + Phosphate  (periplasm)
   Genes: WP_068021859.1

89. 5'-nucleotidase (dGMP), EC 3.1.3.89
   DGMP + H2O -> Deoxyguanosine + Phosphate  (periplasm)
   Genes: WP_068021859.1

90. 5'-nucleotidase (GMP), EC 3.1.3.5
   GMP + H2O -> Guanosine + Phosphate  (periplasm)
   Genes: WP_068021859.1

91. Nucleoside-triphosphatase (GTP), EC 3.6.5.6
   GTP + H2O -> GDP + H+ + Phosphate  (cytosol)
   Genes: WP_068022788.1 or WP_084519041.1

92. Nucleoside triphosphate pyrophosphorylase (gtp), EC 3.6.1.8
   GTP + H2O -> GMP + H+ + Diphosphate  (cytosol)
   Genes: WP_068020883.1

93. Nucleoside triphosphate pyrophosphorylase (atp), EC 3.6.1.8
   ATP + H2O -> AMP + H+ + Diphosphate  (cytosol)
   Genes: WP_068020883.1

94. Nucleoside triphosphate tripolyhydrolase
   GTP + H2O -> Guanosine + Inorganic triphosphate  (cytosol)
   Genes: WP_068015531.1

95. Pyruvate kinase(2), EC 2.7.1.40
   H+ + Phosphoenolpyruvate + UDP -> Pyruvate + UTP  (cytosol)
   Genes: WP_068023414.1

96. Pyruvate kinase(3), EC 2.7.1.40
   GDP + H+ + Phosphoenolpyruvate -> GTP + Pyruvate  (cytosol)
   Genes: WP_068023414.1

97. Ribonucleoside-diphosphate reductase (ADP), EC 1.17.4.1
   ADP + Reduced thioredoxin -> DADP + H2O + Oxidized thioredoxin  (cytosol)
   Genes: WP_068017824.1 or WP_068021036.1 or WP_084519270.1 or (WP_068030696.1 and WP_084519270.1)

98. Deoxyadenylate kinase, EC 2.7.4.3
   ATP + DAMP <-> ADP + DADP  (cytosol)
   Genes: WP_068025418.1

99. Nucleoside-diphosphate kinase (ATP:dADP), EC 2.7.4.6
   ATP + DADP <-> ADP + DATP  (cytosol)
   Genes: WP_068021124.1

100. Nucleoside triphosphate pyrophosphorylase (datp), EC 3.6.1.19
   DATP + H2O -> DAMP + H+ + Diphosphate  (cytosol)
   Genes: WP_068020883.1

101. Ribonucleoside-diphosphate reductase (GDP), EC 1.17.4.1
   GDP + Reduced thioredoxin -> DGDP + H2O + Oxidized thioredoxin  (cytosol)
   Genes: WP_068017824.1 or WP_068021036.1 or WP_084519270.1 or (WP_068014175.1 and WP_068014209.1)

102. Deoxyguanylate kinase (dGMP:ATP), EC 2.7.4.8
   ATP + DGMP <-> ADP + DGDP  (cytosol)
   Genes: WP_068018715.1 or WP_068030257.1

103. Nucleoside-diphosphate kinase (ATP:dGDP), EC 2.7.4.6
   ATP + DGDP <-> ADP + DGTP  (cytosol)
   Genes: WP_068021124.1

104. Nucleoside triphosphate pyrophosphorylase (dgtp), EC 3.6.1.19
   DGTP + H2O -> DGMP + H+ + Diphosphate  (cytosol)
   Genes: WP_068020883.1

105. Nucleoside triphosphate tripolyhydrolase, EC 3.1.5.1
   DGTP + H2O -> Deoxyguanosine + Inorganic triphosphate  (cytosol)
   Genes: WP_068015531.1

106. Ribonucleoside-diphosphate reductase (UDP), EC 1.17.4.1
   Reduced thioredoxin + UDP -> DUDP + H2O + Oxidized thioredoxin  (cytosol)
   Genes: WP_068017824.1 or WP_068021036.1 or WP_084519270.1 or (WP_068030696.1 and WP_084519270.1)

107. Ribonucleoside triphosphate reductase  ATP, EC 1.17.4.2
   ATP + Reduced thioredoxin -> DATP + H2O + Oxidized thioredoxin  (cytosol)
   Genes: WP_068021036.1

108. Ribonucleoside triphosphate reductase  GTP, EC 1.17.4.2
   GTP + Reduced thioredoxin -> DGTP + H2O + Oxidized thioredoxin  (cytosol)
   Genes: WP_068021036.1

109. Xanthosine hydrolase, EC 3.2.2.1
   H2O + Xanthosine -> D-Ribose + Xanthine  (cytosol)
   Genes: WP_068027271.1

Genes: WP_068019785.1, WP_068021680.1, WP_068024365.1, WP_068014510.1, WP_068030961.1, WP_068016904.1, WP_068020635.1, WP_068030257.1, WP_068019182.1, WP_068029137.1, WP_068029739.1, WP_068029748.1, WP_068030408.1, WP_068031435.1, WP_068033004.1, WP_084520105.1, WP_068023115.1, WP_084520091.1, WP_084519856.1, WP_068016545.1, WP_068022925.1, WP_068014689.1, WP_068012363.1, WP_084520061.1, WP_068025418.1, WP_068029590.1, WP_068018715.1, WP_036566684.1, WP_068016217.1, WP_068020930.1, WP_068023980.1, WP_068024309.1, WP_068025069.1, WP_068012872.1, WP_068020544.1, WP_068020883.1, WP_084520251.1, WP_068025938.1, WP_068021630.1, WP_068023018.1, WP_068019390.1, WP_084519302.1, WP_084520497.1, WP_068021520.1, WP_084519790.1, WP_068022235.1, WP_068027271.1, WP_068029132.1, WP_068021124.1, WP_084519745.1, WP_068018641.1, WP_068021859.1, WP_068022788.1, WP_084519041.1, WP_068030817.1, WP_068013961.1, WP_068023350.1, WP_084519556.1, WP_068015531.1, WP_068020952.1, WP_068028281.1, WP_068014517.1, WP_068023414.1, WP_068017824.1, WP_068021036.1, WP_084519270.1, WP_068030696.1, WP_068014175.1, WP_068014209.1, WP_068014523.1, WP_068015019.1, WP_068013590.1, WP_068014503.1, WP_068018840.1, WP_068016536.1, WP_068016539.1

Subsystem: Nucleotide Salvage Pathway